MapMan bin: Carbohydrate metabolism > starch metabolism > degradation > hydrolysis and phosphorolysis
Species: Oryza alta
Database: MapMan bin assignment (PLAZA 5.0)
Identifier: 3.2.3.3
Parent bin: Carbohydrate metabolism > starch metabolism > degradation
Child terms with annotated genes: Carbohydrate metabolism > starch metabolism > degradation > hydrolysis and phosphorolysis > amylase activities (29); Carbohydrate metabolism > starch metabolism > degradation > hydrolysis and phosphorolysis > starch-debranching activities (4); Carbohydrate metabolism > starch metabolism > degradation > hydrolysis and phosphorolysis > plastidial glucanotransferase (DPE1) (1); Carbohydrate metabolism > starch metabolism > degradation > hydrolysis and phosphorolysis > plastidial alpha-glucan phosphorylase (2)

Carbohydrate metabolism > starch metabolism > degradation > hydrolysis and phosphorolysis > amylase activities (29):
GWHGAZTO000440 GWHGAZTO004714 GWHGAZTO008912 GWHGAZTO009862 GWHGAZTO020957 GWHGAZTO020958 GWHGAZTO022064 GWHGAZTO028118 GWHGAZTO029368 GWHGAZTO048956 GWHGAZTO048959 GWHGAZTO051758 GWHGAZTO051761 GWHGAZTO051763 GWHGAZTO057084 GWHGAZTO061260 GWHGAZTO062123 GWHGAZTO072569 GWHGAZTO072572 GWHGAZTO073383 GWHGAZTO079054 GWHGAZTO089239 GWHGAZTO091892 GWHGAZTO091898 GWHGAZTO095569
GWHGAZTO095572 GWHGAZTO098164 GWHGAZTO098166 GWHGAZTO098167

Carbohydrate metabolism > starch metabolism > degradation > hydrolysis and phosphorolysis > starch-debranching activities (4):
GWHGAZTO027967, GWHGAZTO051869, GWHGAZTO077839, GWHGAZTO098285

Carbohydrate metabolism > starch metabolism > degradation > hydrolysis and phosphorolysis > plastidial glucanotransferase (DPE1) (1):
GWHGAZTO092653

Carbohydrate metabolism > starch metabolism > degradation > hydrolysis and phosphorolysis > plastidial alpha-glucan phosphorylase (2):
GWHGAZTO076663, GWHGAZTO026773
